Pathway: Terpenoid backbone biosynthesis - Thiomicrolovo zhangzhouensis
KEGG pathway tzh00900
Organism: Thiomicrolovo zhangzhouensis (Prokaryotes > Bacteria > Campylobacterota > Thiomicrolovo)
Genes are placed on KEGG's reference pathway by orthology. The organism may not use every step.
Only part of this genome's gene assignments is listed here.
Class: Metabolism > Metabolism of terpenoids and polyketides

[Reactions]
* D-Glyceraldehyde 3-phosphate + Pyruvate <=> 1-Deoxy-D-xylulose 5-phosphate. Pyruvate + D-Glyceraldehyde 3-phosphate <=> 1-Deoxy-D-xylulose 5-phosphate + CO2 (R05636, EC 2.2.1.7). Catalysed by 1-deoxy-D-xylulose-5-phosphate synthase: dxs (WCX18_10640).
* 1-Deoxy-D-xylulose 5-phosphate => 2-C-Methyl-D-erythritol 4-phosphate. 2-C-Methyl-D-erythritol 4-phosphate + NADP+ <=> 1-Deoxy-D-xylulose 5-phosphate + NADPH + H+ (R05688, EC 1.1.1.267). Catalysed by 1-deoxy-D-xylulose-5-phosphate reductoisomerase: dxr (WCX18_00920).
* 2-C-Methyl-D-erythritol 2,4-cyclodiphosphate => 1-Hydroxy-2-methyl-2-butenyl 4-diphosphate. 2-C-Methyl-D-erythritol 2,4-cyclodiphosphate + 2 Reduced ferredoxin <=> 1-Hydroxy-2-methyl-2-butenyl 4-diphosphate + H2O + 2 Oxidized ferredoxin (R08689, EC 1.17.7.1). Catalysed by (E)-4-hydroxy-3-methylbut-2-enyl-diphosphate synthase: ispG (WCX18_03025).
* 2-C-Methyl-D-erythritol 2,4-cyclodiphosphate => 1-Hydroxy-2-methyl-2-butenyl 4-diphosphate. 1-Hydroxy-2-methyl-2-butenyl 4-diphosphate + H2O + Oxidized flavodoxin <=> 2-C-Methyl-D-erythritol 2,4-cyclodiphosphate + Reduced flavodoxin (R10859, EC 1.17.7.3). Catalysed by (E)-4-hydroxy-3-methylbut-2-enyl-diphosphate synthase: ispG.
